Organism: Acetobacter pasteurianus NBRC 3278. Proteins placed by automatic annotation (unreviewed entries).

Member: starch synthase (EC 2.4.1.21). Genes: glgA (NBRC3278_1906, A0A401X4Z7)
  [(1->4)-alpha-D-glucosyl](n) + ADP-alpha-D-glucose = [(1->4)-alpha-D-glucosyl](n+1) + ADP + H(+) [RHEA:18189]
Other members. Genes: glgB (NBRC3278_1905, A0A401X4J9)

Pathway: glycogen biosynthesis (glycan biosynthesis) in Acetobacter pasteurianus NBRC 3278.
